Organism: Elaeis guineensis
Source: MapMan bin assignment (PLAZA 5.0)

Genes assigned to this bin (1):
- p5.00_sc00009_p0003

MapMan bin: Cell cycle organisation > mitosis and meiosis > metaphase to anaphase transition > Anaphase-Promoting Complex/Cyclosome (APC/C)-dependent ubiquitination > APC/C E3 ubiquitin protein ligase complex > arc lamp subcomplex > component APC7
Identifier: 13.3.3.1.1.2.3
Parent bin: Cell cycle organisation > mitosis and meiosis > metaphase to anaphase transition > Anaphase-Promoting Complex/Cyclosome (APC/C)-dependent ubiquitination > APC/C E3 ubiquitin protein ligase complex > arc lamp subcomplex
